EMBL GEMs Teredinibacter turnerae T7901: Glycolysis / Gluconeogenesis
Organism: Teredinibacter turnerae T7901
19 reactions and 26 genes.
The model file names no subsystems; reactions are grouped by the subsystem or pathway that their identifiers have in BiGG, VMH, KEGG or MetaCyc, so a group may be only a fragment of its pathway.

1. Enolase, EC 4.2.1.11
   D-Glycerate 2-phosphate <-> H2O + Phosphoenolpyruvate  (cytosol)
   Genes: WP_041590234.1

2. Pyruvate kinase, EC 2.7.1.40
   ADP + H+ + Phosphoenolpyruvate -> ATP + Pyruvate  (cytosol)
   Genes: WP_015817099.1 or WP_015817576.1 or WP_015818754.1

3. L-lactate dehydrogenase, EC 1.1.1.27
   L-Lactate + NAD+ <-> H+ + NADH + Pyruvate  (cytosol)
   Genes: WP_015820042.1

4. Pyruvate dehydrogenase, EC 2.3.1.12
   CoA + NAD+ + Pyruvate -> Acetyl-CoA + CO2 + NADH  (cytosol)
   Genes: WP_015817967.1 and WP_015818543.1 and WP_015818710.1

5. Pyruvate-ferredoxin oxidoreductase, EC 1.2.7.1, 1.2.7.11
   CoA + Pyruvate + 2 Oxidized ferredoxin -> Acetyl-CoA + CO2 + H+ + 2 Reduced ferredoxin  (cytosol)
   Genes: WP_015819696.1

6. Hexokinase (D-glucose:ATP), EC 2.7.1.2
   ATP + D-Glucose -> ADP + D-Glucose 6-phosphate + H+  (cytosol)
   Genes: WP_015818933.1 or glk

7. Glucose-6-phosphate isomerase, EC 5.3.1.9
   D-Glucose 6-phosphate <-> D-Fructose 6-phosphate  (cytosol)
   Genes: WP_015819580.1

8. Phosphofructokinase, EC 2.7.1.11
   ATP + D-Fructose 6-phosphate -> ADP + D-Fructose 1,6-bisphosphate + H+  (cytosol)
   Genes: WP_015817073.1

9. Fructose-bisphosphate aldolase, EC 4.1.2.13
   D-Fructose 1,6-bisphosphate <-> Dihydroxyacetone phosphate + Glyceraldehyde 3-phosphate  (cytosol)
   Genes: WP_015817193.1

10. Triose-phosphate isomerase, EC 5.3.1.1
   Dihydroxyacetone phosphate <-> Glyceraldehyde 3-phosphate  (cytosol)
   Genes: WP_015819419.1

11. Glyceraldehyde-3-phosphate dehydrogenase, EC 1.2.1.59
   Glyceraldehyde 3-phosphate + NAD+ + Phosphate <-> 3-Phospho-D-glyceroyl phosphate + H+ + NADH  (cytosol)
   Genes: WP_015816954.1

12. Phosphoglycerate kinase, EC 2.7.2.3
   3-Phospho-D-glycerate + ATP <-> 3-Phospho-D-glyceroyl phosphate + ADP  (cytosol)
   Genes: WP_015818211.1 or WP_015819419.1

13. Fructose-bisphosphatase, EC 3.1.3.11
   D-Fructose 1,6-bisphosphate + H2O -> D-Fructose 6-phosphate + Phosphate  (cytosol)
   Genes: WP_015820258.1

14. Phosphoglycerate mutase, EC 5.4.2.12
   D-Glycerate 2-phosphate <-> 3-Phospho-D-glycerate  (cytosol)
   Genes: WP_015816909.1 or gpmA

15. 1,4-alpha-glucan branching enzyme (glycogen -> bglycogen), EC 2.4.1.18
   Glycogen -> Branching glycogen  (cytosol)
   Genes: WP_019601928.1

16. Glycogen debranching enzyme (bglycogen -> glycogen), EC 2.4.1.18
   Branching glycogen -> Glycogen  (cytosol)
   Genes: WP_049772790.1

17. Glycogen phosphorylase
   Glycogen + Phosphate -> D-Glucose 1-phosphate  (cytosol)
   Genes: WP_015820678.1 or WP_019601928.1

18. Glucose-1-phosphate adenylyltransferase, EC 2.7.7.27
   ATP + D-Glucose 1-phosphate + H+ -> ADPglucose + Diphosphate  (cytosol)
   Genes: WP_015819770.1

19. Glycogen synthase (ADPGlc), EC 2.4.1.21
   ADPglucose -> ADP + Glycogen + H+  (cytosol)
   Genes: WP_015817895.1 or WP_041590390.1